Urea cycle in Rhinocladiella mackenziei CBS 650.93

Class: Nitrogen metabolism. Proteins placed by automatic annotation (unreviewed entries).

Sub-pathway: L-ornithine and urea from L-arginine
Step 1 of 1: arginase (EC 3.5.3.1). Genes: Z518_09908 (A0A0D2GR93)
  L-arginine + H2O = urea + L-ornithine [RHEA:20569]
